Pyruvate fermentation in Vibrio ezurae NBRC 102218

Class: Fermentation. Proteins placed by automatic annotation (unreviewed entries).

Sub-pathway: formate from pyruvate
Step 1 of 1: formate C-acetyltransferase (EC 2.3.1.54). Genes: pflB (VEZ01S_09_00680, U3B008)
  formate + acetyl-CoA = pyruvate + CoA [RHEA:11844]
